One subsystem of EMBL GEMs Natribacillus halophilus DSM 21771, a genome-scale metabolic model of Natribacillus halophilus DSM 21771: 5 reactions and 6 genes.
The model file names no subsystems; reactions are grouped by the subsystem or pathway that their identifiers have in BiGG, VMH, KEGG or MetaCyc, so a group may be only a fragment of its pathway.

1. Isocitrate lyase, EC 4.1.3.1
   Isocitrate -> Glyoxylate + Succinate  (cytosol)
   Genes: WP_090396975.1

2. Malate synthase, EC 2.3.3.9
   Acetyl-CoA + Glyoxylate + H2O -> CoA + H+ + L-Malate  (cytosol)
   Genes: WP_090396954.1

3. Malic enzyme (NADP), EC 1.1.1.40
   L-Malate + NADP+ -> CO2 + NADPH + Pyruvate  (cytosol)
   Genes: WP_090397931.1

4. Inorganic diphosphatase, EC 3.6.1.1
   H2O + Diphosphate -> H+ + 2 Phosphate  (cytosol)
   Genes: WP_090397942.1 or WP_090399984.1

5. Phosphoenolpyruvate carboxykinase, EC 4.1.1.49
   ATP + Oxaloacetate -> ADP + CO2 + Phosphoenolpyruvate  (cytosol)
   Genes: WP_090398112.1

Subsystem: Anaplerotic Reactions